# Ubiquinone and other terpenoid-quinone biosynthesis - Agrilutibacter solisilvae
KEGG pathway lsf00130
Organism: Agrilutibacter solisilvae (Prokaryotes > Bacteria > other Gammaproteobacteria > Agrilutibacter)
The steps and any description are KEGG's general ones. This genome's genes are matched to them by orthology.
Only part of this genome's gene assignments is listed here.
Class: Metabolism > Metabolism of cofactors and vitamins

[Ubiquinone biosynthesis, prokaryotes, chorismate (+ polyprenyl-PP) => ubiquinol (module M00117, partly present)]
(1) Chorismate <=> 4-Hydroxybenzoate. Reaction R01302.
(2) 4-Hydroxybenzoate + all-trans-Polyprenyl diphosphate => 4-Hydroxy-3-polyprenylbenzoate. all-trans-Polyprenyl diphosphate + 4-Hydroxybenzoate <=> 4-Hydroxy-3-polyprenylbenzoate + Diphosphate (R05000, EC 2.5.1.39). Catalysed by 4-hydroxybenzoate polyprenyltransferase: ubiA (I8J32_004825).
(3) 4-Hydroxy-3-polyprenylbenzoate => 2-Polyprenylphenol. Reaction R04985.
(4) 2-Polyprenylphenol => 2-Polyprenyl-6-hydroxyphenol. Reaction R08768.
(5) 2-Polyprenyl-6-hydroxyphenol => 2-Polyprenyl-6-methoxyphenol. 2-Polyprenyl-6-hydroxyphenol + S-Adenosyl-L-methionine <=> 2-Polyprenyl-6-methoxyphenol + S-Adenosyl-L-homocysteine (R08769, EC 2.1.1.222). Catalysed by 2-polyprenyl-6-hydroxyphenyl methylase / 3-demethylubiquinone-9 3-methyltransferase: ubiG (I8J32_015215).
(6) 2-Polyprenyl-6-methoxyphenol => 2-Methoxy-6-all-trans-polyprenyl-1,4-benzoquinol. 2-Polyprenyl-6-methoxyphenol + Oxygen <=> 2-Methoxy-6-all-trans-polyprenyl-1,4-benzoquinol + H2O (R12658, EC 1.14.13.-). Catalysed by 2-octaprenyl-6-methoxyphenol hydroxylase: ubiH (I8J32_008055).
(7) 2-Methoxy-6-all-trans-polyprenyl-1,4-benzoquinol => 5-Methoxy-2-methyl-3-(all-trans-polyprenyl)benzene-1,4-diol. S-Adenosyl-L-methionine + 2-Methoxy-6-all-trans-polyprenyl-1,4-benzoquinol <=> S-Adenosyl-L-homocysteine + 5-Methoxy-2-methyl-3-(all-trans-polyprenyl)benzene-1,4-diol (R09737, EC 2.1.1.201). Catalysed by demethylmenaquinone methyltransferase / 2-methoxy-6-polyprenyl-1,4-benzoquinol methylase: ubiE (I8J32_002150).
(8) 5-Methoxy-2-methyl-3-(all-trans-polyprenyl)benzene-1,4-diol => 3-Demethylubiquinol. Reaction R12067.
(9) 3-Demethylubiquinol => Ubiquinol. S-Adenosyl-L-methionine + 3-Demethylubiquinol <=> S-Adenosyl-L-homocysteine + Ubiquinol (R12657, EC 2.1.1.64). Catalysed by 2-polyprenyl-6-hydroxyphenyl methylase / 3-demethylubiquinone-9 3-methyltransferase: ubiG.

[Further reactions]
Demethylmenaquinol => Menaquinol. Demethylmenaquinol + S-Adenosyl-L-methionine <=> Menaquinol + S-Adenosyl-L-homocysteine (R09736, EC 2.1.1.163). Catalysed by demethylmenaquinone methyltransferase / 2-methoxy-6-polyprenyl-1,4-benzoquinol methylase: ubiE.
Phylloquinone => Phylloquinol. Phylloquinone + NADH + H+ <=> Phylloquinol + NAD+ (R03816, EC 1.6.5.2). Catalysed by NAD(P)H dehydrogenase (quinone): wrbA (I8J32_008290).
Menaquinone => Menaquinol. Menaquinone + H+ + NADH <=> Menaquinol + NAD+ (R02964, EC 1.6.5.2). Catalysed by NAD(P)H dehydrogenase (quinone): wrbA.
2-Polyprenyl-6-methoxyphenol + Oxygen <=> 2-Polyprenyl-6-methoxy-1,4-benzoquinone + H2O (R08773, EC 1.14.13.-). Catalysed by 2-octaprenyl-6-methoxyphenol hydroxylase: ubiH.
2-Polyprenyl-6-methoxy-1,4-benzoquinone + S-Adenosyl-L-methionine <=> 2-Polyprenyl-3-methyl-6-methoxy-1,4-benzoquinone + S-Adenosyl-L-homocysteine (R08774). Catalysed by demethylmenaquinone methyltransferase / 2-methoxy-6-polyprenyl-1,4-benzoquinol methylase: ubiE.
